Riboflavin biosynthesis in Sphingobium wenxiniae LL03

Class: Cofactor biosynthesis. Proteins placed by automatic annotation (unreviewed entries).

Sub-pathway: 2-hydroxy-3-oxobutyl phosphate from D-ribulose 5-phosphate
Step 1 of 1: 3,4-dihydroxy-2-butanone-4-phosphate synthase (EC 4.1.99.12). Genes: ribB (L485_11455, T0GM18), ribB (L485_07725, T0GNY3), ribB (L485_00730, T0H275)
  D-ribulose 5-phosphate = (2S)-2-hydroxy-3-oxobutyl phosphate + formate + H(+) [RHEA:18457]

Sub-pathway: 5-amino-6-(D-ribitylamino)uracil from GTP
Step 1 of 4: GTP cyclohydrolase II (EC 3.5.4.25). Genes: ribA (L485_14265, T0HRA0)
  GTP + 4 H2O = 2,5-diamino-6-hydroxy-4-(5-phosphoribosylamino)-pyrimidine + formate + 2 phosphate + 3 H(+) [RHEA:23704]
Step 2 of 4: diaminohydroxyphosphoribosylaminopyrimidine deaminase (EC 3.5.4.26); 5-amino-6-(5-phosphoribosylamino)uracil reductase (EC 1.1.1.193). Genes: L485_07735 (T0HXY7)
  2,5-diamino-6-hydroxy-4-(5-phosphoribosylamino)-pyrimidine + H2O + H(+) = 5-amino-6-(5-phospho-D-ribosylamino)uracil + NH4(+) [RHEA:21868]
  5-amino-6-(5-phospho-D-ribitylamino)uracil + NADP(+) = 5-amino-6-(5-phospho-D-ribosylamino)uracil + NADPH + H(+) [RHEA:17845]

Sub-pathway: riboflavin from 2-hydroxy-3-oxobutyl phosphate and 5-amino-6-(D-ribitylamino)uracil
Step 1 of 2: 6,7-dimethyl-8-ribityllumazine synthase (EC 2.5.1.78). Genes: ribH (L485_07720, T0GF69)
  (2S)-2-hydroxy-3-oxobutyl phosphate + 5-amino-6-(D-ribitylamino)uracil = 6,7-dimethyl-8-(1-D-ribityl)lumazine + phosphate + 2 H2O + H(+) [RHEA:26152]
